# Lysine degradation - Mycolicibacterium crocinum
KEGG pathway mcro00310
Organism: Mycolicibacterium crocinum (Prokaryotes > Bacteria > Actinomycetota > Mycolicibacterium)
Projected from a reference pathway through KEGG orthologs, so not all of it need apply to this organism.
Class: Metabolism > Amino acid metabolism

Reactions
5-Aminopentanoate <=> 5-Oxopentanoate. 5-Aminopentanoate + 2-Oxoglutarate <=> 5-Oxopentanoate + L-Glutamate (R02274, EC 2.6.1.48). Catalysed by 4-aminobutyrate aminotransferase / (S)-3-amino-2-methylpropionate transaminase / 5-aminovalerate transaminase: gabT (MI149_13260).
5-Oxopentanoate <=> Glutarate. 5-Oxopentanoate + NAD+ + H2O <=> Glutarate + NADH + H+ (R02401, EC 1.2.1.20). Catalysed by succinate-semialdehyde dehydrogenase / glutarate-semialdehyde dehydrogenase: MI149_16215, MI149_24215, MI149_02465.
(S)-2-Hydroxyglutarate => 2-Oxoglutarate. (S)-2-Hydroxyglutarate + Quinone <=> 2-Oxoglutarate + Hydroquinone (R12217, EC 1.1.5.13). Catalysed by (S)-2-hydroxyglutarate dehydrogenase: lhgO (MI149_15590).
Glutaryl-CoA => Crotonoyl-CoA. Glutaryl-CoA + Electron-transferring flavoprotein <=> Crotonoyl-CoA + Reduced electron-transferring flavoprotein + CO2 (R02488, EC 1.3.8.6). Catalysed by glutaryl-CoA dehydrogenase: MI149_02460.
Crotonoyl-CoA => (S)-3-Hydroxybutanoyl-CoA. (S)-3-Hydroxybutanoyl-CoA <=> Crotonoyl-CoA + H2O (R03026, EC 4.2.1.17). Catalysed by enoyl-CoA hydratase: MI149_06505, MI149_21150, MI149_14185, MI149_09540; 3-hydroxyacyl-CoA dehydrogenase / enoyl-CoA hydratase / 3-hydroxybutyryl-CoA epimerase: MI149_24885.
(S)-3-Hydroxybutanoyl-CoA <=> Acetoacetyl-CoA. (S)-3-Hydroxybutanoyl-CoA + NAD+ <=> Acetoacetyl-CoA + NADH + H+ (R01975, EC 1.1.1.35). Catalysed by 3-hydroxyacyl-CoA dehydrogenase / enoyl-CoA hydratase / 3-hydroxybutyryl-CoA epimerase: MI149_24885.
Acetoacetyl-CoA => Acetyl-CoA. 2 Acetyl-CoA <=> CoA + Acetoacetyl-CoA (R00238, EC 2.3.1.9). Catalysed by acetyl-CoA C-acetyltransferase: MI149_16885, MI149_21660, MI149_21745, MI149_22225, MI149_24120, MI149_24430, MI149_24890, MI149_25205, MI149_26090, MI149_26225, MI149_26290, MI149_02170, MI149_06525, MI149_07840.
L-2-Aminoadipate 6-semialdehyde <=> L-2-Aminoadipate (R13037). Catalysed by L-aminoadipate-semialdehyde dehydrogenase: MI149_08075.
Enzyme N6-(dihydrolipoyl)lysine => Enzyme N6-(lipoyl)lysine. Enzyme N6-(dihydrolipoyl)lysine + NAD+ <=> Enzyme N6-(lipoyl)lysine + NADH + H+ (R07618, EC 1.8.1.4). Catalysed by dihydrolipoyl dehydrogenase: lpdA (MI149_04040).
4-Trimethylammoniobutanal => 4-Trimethylammoniobutanoate. 4-Trimethylammoniobutanal + NAD+ + H2O <=> 4-Trimethylammoniobutanoate + NADH + H+ (R03283, EC 1.2.1.3). Catalysed by aldehyde dehydrogenase (NAD+): MI149_15460, MI149_16915, MI149_17410, MI149_19345, MI149_21760, MI149_22020, MI149_23730, MI149_25050, MI149_25725, MI149_01480, MI149_02045.

Compounds on the reference map, across all species
Acetyl-CoA; 2-Oxoglutarate; Glycine; Succinate; L-Lysine; Thiamin diphosphate; Butanoyl-CoA; Acetoacetate; 2-Oxoadipate; Acetoacetyl-CoA; L-Pipecolate; 5-Aminopentanoate; N6-(L-1,3-Dicarboxypropyl)-L-lysine; (S)-2,3,4,5-Tetrahydropyridine-2-carboxylate; Carnitine; Glutarate; Glutaryl-CoA; D-Lysine; Crotonoyl-CoA; L-2-Aminoadipate; 5-Aminopentanamide; (R)-2-Hydroxyglutarate; (3S)-3,6-Diaminohexanoate; (S)-3-Hydroxybutanoyl-CoA; 4-Trimethylammoniobutanal; 4-Trimethylammoniobutanoate; (3S,5S)-3,5-Diaminohexanoate; Procollagen 5-hydroxy-L-lysine; (3S)-3-Hydroxy-N6,N6,N6-trimethyl-L-lysine; Cadaverine; Protein lysine; N6-Acetyl-L-lysine; 5-Acetamidopentanoate; (S)-2-Hydroxyglutarate; 6-Amino-2-oxohexanoate; 5-Oxopentanoate; 5-Phosphooxy-L-lysine; (S)-5-Amino-3-oxohexanoic acid; N6,N6,N6-Trimethyl-L-lysine; D-Lysopine; L-2-Aminoadipate 6-semialdehyde; Delta1-Piperideine-2-carboxylate; 5-(D-Galactosyloxy)-L-lysine-procollagen; (2R,5S)-2,5-Diaminohexanoate; L-3-Aminobutyryl-CoA; Protein N6-methyl-L-lysine; Protein N6,N6-dimethyl-L-lysine; Protein N6,N6,N6-trimethyl-L-lysine; 6-Acetamido-2-oxohexanoate; 2-Amino-5-oxohexanoate; [Dihydrolipoyllysine-residue succinyltransferase] S-glutaryldihydrolipoyllysine; 5-Aminopentanal; Enzyme N6-(lipoyl)lysine; Enzyme N6-(dihydrolipoyl)lysine; L-Hydroxylysine; 4-Carboxy-1-hydroxybutyryl-ThPP

Related pathways
Citrate cycle (TCA cycle); Lysine biosynthesis; Biotin metabolism
